Yersinia ruckeri 17Y0157
========================

Carbohydrate-active enzymes of this genome, by CAZy family (locus or protein name [GenBank protein]).
Taxonomy ID: 29486
Lineage: cellular organisms; Bacteria; Pseudomonadati; Pseudomonadota; Gammaproteobacteria; Enterobacterales; Yersiniaceae; Yersinia
Glycoside Hydrolases (GH) in 29 proteins; GlycosylTransferases (GT) in 33 proteins; Polysaccharide Lyases (PL) in 2 proteins; Carbohydrate Esterases (CE) in 3 proteins; Auxiliary Activitys (AA) in 2 proteins; Carbohydrate-Binding Modules (CBM) in 9 proteins

GH1 (2): LGL89_06860 [UIM98798.1]; LGL89_09495 [UIM96293.1]
GH2 (2): LGL89_04765 [UIM98415.1]; LGL89_10120 [UIM96404.1]
GH3 (1): LGL89_06745 (NagZ) [UIM98777.1]
GH4 (1): LGL89_00790 [UIM97734.1]
GH8 (1): LGL89_00355 (BcsZ) [UIM97650.1]
GH13 (1): LGL89_14645 (TreC) [UIM97198.1]
GH18 (1): LGL89_09575 [UIM96309.1]
GH20 (1): LGL89_05040 [UIM98462.1]
GH23 (4): LGL89_02425 (SltY) [UIM98015.1]; LGL89_11875 (MltF) [UIM96715.1]; LGL89_13300 (MltC) [UIM96962.1]; LGL89_08970 [UIM96195.1]
GH23+CBM50+CBM50 (1): LGL89_03760 (MltD) [UIM98243.1]
GH24 (1): LGL89_07670 [UIM98937.1]
GH73 (1): LGL89_09895 (FlgJ) [UIM96362.1]
GH77 (1): LGL89_00570 (MalQ) [UIM97690.1]
GH102 (1): LGL89_12705 (MltA) [UIM96852.1]
GH103 (1): LGL89_11075 (MltB) [UIM96576.1]
GH105 (1): LGL89_02210 [UIM97982.1]
GH154 (1): LGL89_02225 [UIM97985.1]
GH186 (1): LGL89_06560 [UIM98740.1]
GHnc (3): LGL89_03315 [UIM98173.1]; LGL89_13630 [UIM97017.1]; LGL89_06700 (MltG) [UIM98768.1]
GT2 (8): LGL89_04635 [UIM98395.1]; LGL89_00880 [UIM97750.1]; LGL89_04745 [UIM98412.1]; LGL89_06565 (MdoH) [UIM98741.1]; LGL89_00345 (BcsA) [UIM97649.1]; LGL89_08855 (ArnC) [UIM96175.1]; LGL89_16390 [UIM97499.1]; LGL89_10590 [UIM96484.1]
GT4 (2): LGL89_03240 (fragment) [UIM98162.1]; LGL89_03235 (fragment) [UIM98161.1]
GT5 (1): LGL89_00530 (GlgA) [UIM97682.1]
GT9 (4): LGL89_00875 [UIM97749.1]; LGL89_02245 (RfaQ) [UIM97989.1]; LGL89_16375 (RfaF) [UIM97496.1]; LGL89_16380 (RfaC) [UIM97497.1]
GT19 (1): LGL89_12540 (LpxB) [UIM96820.1]
GT26 (1): LGL89_15855 (RffM) [UIM97407.1]
GT28 (1): LGL89_02795 (MurG) [UIM98083.1]
GT30 (1): LGL89_16385 (WaaA) [UIM97498.1]
GT32 (1): LGL89_15020 [UIM97266.1]
GT35 (3): LGL89_04715 [UIM98407.1]; LGL89_00565 (MalP) [UIM97689.1]; LGL89_00535 (GlgP) [UIM97683.1]
GT51 (4): LGL89_00680 (MrcA) [UIM97712.1]; LGL89_03040 (MrcB) [UIM98127.1]; LGL89_14460 (MtgA) [UIM97162.1]; LGL89_11710 (PbpC) [UIM96682.1]
GT56 (1): LGL89_15865 [UIM97409.1]
GT83 (1): LGL89_08840 (ArnT) [UIM96172.1]
GT119 (2): LGL89_02790 (FtsW) [UIM98082.1]; LGL89_04870 (MrdB) [UIM98435.1]
GT120 (1): LGL89_15860 (WzyE) [UIM97408.1]
GT121 (1): LGL89_02250 [UIM97990.1]
PL8 (2): LGL89_02135 [UIM97967.1]; LGL89_02150 [UIM97970.1]
CE9 (2): LGL89_05010 (NagA) [UIM98457.1]; LGL89_02195 (NagA) [UIM97979.1]
CE11 (1): LGL89_02825 (LpxC) [UIM98089.1]
AA10 (1): LGL89_01275 [UIM97822.1]
AA10+CBM5 (1): LGL89_03460 (GbpA) [UIM98199.1]
CBM5+CBM5 (1): LGL89_15955 [UIM97425.1]
CBM34+GH13 (1): LGL89_03995 (MalZ) [UIM98285.1]
CBM48+GH13 (2): LGL89_00520 (GlgX) [UIM97680.1]; LGL89_00515 (GlgB) [UIM97679.1]
CBM50 (2): LGL89_03210 (NlpD) [UIM98158.1]; LGL89_07410 (MepM) [UIM98893.1]
CBM50+CBM50 (1): LGL89_01390 (AmiB) [UIM97841.1]